superpathway of thiamine diphosphate biosynthesis III (eukaryotes)

Organism: Cajanus Cajan
Source: PigeonpeaCyc enzyme list, placed on PMN pathways by enzyme name (computationally predicted pathway/genome database)

Identifier: THISYNARA-PWY
Synonyms: vitamin B1 biosynthesis IV (eukaryotes); thiamine diphosphate biosynthesis (plants)
Pathway class: Thiamine Biosynthesis
Sub-pathways: thiamine diphosphate biosynthesis IV (eukaryotes); 4-amino-2-methyl-5-diphosphomethylpyrimidine biosynthesis
Evidence in the reference record: computational

Summary (from the reference record of this pathway):
General Background Thiamine diphosphate, also known as vitamin B1, is known to play a fundamental role in energy metabolism. It is an essential cofactor for a variety of enzymes such as transketolase, pyruvate dehydrogenase, pyruvate decarboxylase, and α-ketoglutarate dehydrogenase [PMID 15326535]. Its discovery followed from the original early research on the anti-beriberi factor found in rice bran. Beriberi, a neurological disease, was particularly prevalent in Asia, where the refining of rice resulted in the removal of the thiamine-containing husk. Thiamine is synthesized de novo by microorganisms, plants and some lower eukaryotes (e.g. Plasmodium), but not by higher eukaryotes, which must obtain it through their diet. About This Pathway The thiamine biosynthesis pathway illustrated here has been most extensively studied in the yeast Saccharomyces cerevisiae and the plant Arabidopsis thaliana col. Thiamine phosphate is formed by the coupling of two moieties, the pyrimidine 4-amino-2-methyl-5-(diphosphomethyl)pyrimidine and the thiazole 4-methyl-5-(2-phosphooxyethyl)thiazole, which are produced by two different pathways. In eukaryotes thiamine phosphate is first dephosphorylated intothiamine, which is diphosphorylated to thiamine diphosphate, the activive form of thiamine. The occurrence of thiamine triphosphate in plants has also been demonstrated; however the physiological function of that compound remains to be shown [PMID 12943234]. While many of the enzymes involved in eukaryotic thiamine biosynthesis have been identified, most of the enzymes have not been extensively characterized at a biochemical level. Moreover, several steps in the pathway require further clarification. For example, the source of the sulfur in thiazole has not been identified, and the gene encoding the putative TMP phosphatase has not been discovered. The subcellular compartmentalization of thiamine biosynthesis is also a subject of on-going investigation. The Arabidopsis proteins TH1, ThiC, and TH1 all localize to the chloroplasts [PMID 18048325, 18332905, 17174261, 11575719], but THI1 can also localize to the mitochondria [PMID 11575719]. The downstream TPK1 and TPK2 enzymes are both cytosolic in Arabidopsis [PMID 17611796], suggesting that intermediates in the vitamin B1 biosynthesis pathway may need to be transported out of organelles for thiamine diphosphate synthesis to be completed. In addition, because TPP is used as a cofactor for enzymes present in different organelles, TPP transporters likely exist as well [PMID 17611796].

Reaction steps:
[4-amino-2-methyl-5-diphosphomethylpyrimidine biosynthesis]
1. S-adenosyl-L-methionine + 5-amino-1-(5-phospho-β-D-ribosyl)imidazole => 4-amino-2-methyl-5-(phosphooxymethyl)pyrimidine + 5'-deoxyadenosine + L-methionine + formate + carbon monoxide + 3 H+ (EC 4.1.99.17; PYRIMSYN1-RXN)
   enzyme: phosphomethylpyrimidine synthase, encoded by CAJAN_15153.1
2. 4-amino-2-methyl-5-(phosphooxymethyl)pyrimidine + ATP => 4-amino-2-methyl-5-(diphosphooxymethyl)pyrimidine + ADP (EC 2.7.4.7; PYRIMSYN3-RXN)
   enzyme: phosphomethylpyrimidine kinase, encoded by CAJAN_17241.1
[thiazole biosynthesis III]
3. glycine + a [protein]-L-cysteine + NAD+ => 2-carboxylate-4-methyl-5-beta-(ethyl adenosine 5-diphosphate) thiazole + nicotinamide + a [protein]-2-aminoprop-2-enoate + 3 H2O + 2 H+ (EC 2.4.2.60; RXNQT-4300)
4. 2-carboxylate-4-methyl-5-beta-(ethyl adenosine 5-diphosphate) thiazole + H2O => AMP + 4-methyl-5-(2-phosphooxyethyl)thiazole + CO2 + H+ (RXNQT-4301)
[thiamine diphosphate biosynthesis IV (eukaryotes)]
5. 4-methyl-5-(2-phosphooxyethyl)thiazole + 4-amino-2-methyl-5-(diphosphooxymethyl)pyrimidine + H+ => thiamine phosphate + diphosphate (EC 2.5.1.3; THI-P-SYN-RXN)
   enzyme: thiamine phosphate synthase, encoded by CAJAN_13923.1, CAJAN_37110.1, CAJAN_17241.1
6. thiamine phosphate + H2O => thiamine + phosphate (EC 3.1.3.100; RXNQT-4191)
   no enzyme is linked to this step in the database
7. thiamine + ATP => H+ + thiamine diphosphate + AMP (EC 2.7.6.2; THIAMIN-PYROPHOSPHOKINASE-RXN)
   enzyme: thiamine pyrophosphokinase, encoded by CAJAN_25060.1, CAJAN_27560.1, CAJAN_27572.1

Genes (7): CAJAN_15153.1, CAJAN_17241.1, CAJAN_13923.1, CAJAN_37110.1, CAJAN_25060.1, CAJAN_27560.1, CAJAN_27572.1
